# Nutrient uptake > metal homeostasis > copper > uptake transport > copper transporter (COPT)

Organism: Oryza sativa ssp. indica
Source: MapMan bin assignment (PLAZA 5.0)

Genes assigned to this bin (6):
- OsR498G0510875900.01
- OsR498G0102066700.01
- OsR498G0816234700.01
- OsR498G0408541500.01
- OsR498G0917543500.01
- OsR498G0102067100.01

Identifier: 25.4.3.2.1
Parent bin: Nutrient uptake > metal homeostasis > copper > uptake transport
